L484_023492 targets
Morus notabilis, PlantRegMap

Method: promoter scan with the factor's binding motif, no further support

Genes with the motif in their promoter (788):
CTD Cyanogenic Cysteine-rich Cytochrome E3 L484_000021 L484_000076 L484_000085 L484_000096 L484_000146 L484_000181 L484_000182 L484_000199 L484_000210 L484_000246 L484_000301 L484_000307 L484_000312 L484_000314 L484_000326 L484_000409 L484_000456 L484_000459 L484_000498 L484_000541
L484_000560 L484_000581 L484_000642 L484_000649 L484_000666 L484_000674 L484_000681 L484_000705 L484_000749 L484_000831 L484_000888 L484_000906 L484_000923 L484_001030 L484_001071 L484_001111 L484_001128 L484_001165 L484_001192 L484_001228 L484_001257 L484_001277 L484_001284 L484_001290 L484_001306
L484_001444 L484_001487 L484_001524 L484_001551 L484_001609 L484_001702 L484_001777 L484_001836 L484_001845 L484_001899 L484_001926 L484_001998 L484_002043 L484_002079 L484_002163 L484_002188 L484_002214 L484_002225 L484_002238 L484_002241 L484_002258 L484_002277 L484_002298 L484_002312 L484_002366
L484_002367 L484_002371 L484_002376 L484_002504 L484_002507 L484_002531 L484_002550 L484_002557 L484_002636 L484_002642 L484_002651 L484_002685 L484_002741 L484_002761 L484_002771 L484_002824 L484_002835 L484_002836 L484_002907 L484_002927 L484_002941 L484_002980 L484_003014 L484_003028 L484_003131
L484_003207 L484_003222 L484_003376 L484_003394 L484_003540 L484_003547 L484_003550 L484_003626 L484_003637 L484_003675 L484_003692 L484_003707 L484_003722 L484_003744 L484_003802 L484_003828 L484_003843 L484_003848 L484_003853 L484_003867 L484_003994 L484_004011 L484_004036 L484_004075 L484_004085
L484_004086 L484_004089 L484_004201 L484_004221 L484_004247 L484_004256 L484_004288 L484_004292 L484_004323 L484_004344 L484_004368 L484_004371 L484_004381 L484_004522 L484_004544 L484_004614 L484_004634 L484_004650 L484_004662 L484_004716 L484_004790 L484_004869 L484_004877 L484_004885 L484_004901
L484_004974 L484_004975 L484_004978 L484_005046 L484_005133 L484_005134 L484_005156 L484_005157 L484_005177 L484_005178 L484_005196 L484_005205 L484_005208 L484_005210 L484_005211 L484_005245 L484_005248 L484_005306 L484_005388 L484_005404 L484_005449 L484_005478 L484_005603 L484_005651 L484_005717
L484_005720 L484_005728 L484_005733 L484_005739 L484_005744 L484_005756 L484_005774 L484_005782 L484_005833 L484_005856 L484_005894 L484_005915 L484_005996 L484_006019 L484_006074 L484_006240 L484_006244 L484_006292 L484_006372 L484_006391 L484_006396 L484_006440 L484_006488 L484_006493 L484_006645
L484_006745 L484_006787 L484_006813 L484_006814 L484_006888 L484_006933 L484_007087 L484_007118 L484_007126 L484_007128 L484_007140 L484_007157 L484_007172 L484_007211 L484_007223 L484_007229 L484_007231 L484_007295 L484_007368 L484_007394 L484_007490 L484_007494 L484_007495 L484_007496 L484_007509
L484_007564 L484_007571 L484_007582 L484_007612 L484_007767 L484_007769 L484_007770 L484_007812 L484_007818 L484_007838 L484_007839 L484_007840 L484_007873 L484_007874 L484_007894 L484_007903 L484_007924 L484_007950 L484_007962 L484_008028 L484_008068 L484_008069 L484_008109 L484_008165 L484_008236
L484_008294 L484_008305 L484_008306 L484_008365 L484_008393 L484_008504 L484_008510 L484_008515 L484_008528 L484_008568 L484_008583 L484_008620 L484_008654 L484_008668 L484_008719 L484_008753 L484_008758 L484_008764 L484_008817 L484_008881 L484_008951 L484_009019 L484_009076 L484_009170 L484_009209
L484_009427 L484_009462 L484_009469 L484_009509 L484_009621 L484_009622 L484_009635 L484_009682 L484_009750 L484_009752 L484_009904 L484_009961 L484_009991 L484_010011 L484_010126 L484_010181 L484_010281 L484_010286 L484_010309 L484_010318 L484_010389 L484_010438 L484_010521 L484_010551 L484_010552
L484_010602 L484_010610 L484_010616 L484_010618 L484_010633 L484_010643 L484_010712 L484_010732 L484_010734 L484_010741 L484_010780 L484_010781 L484_010817 L484_010931 L484_010969 L484_010978 L484_011003 L484_011005 L484_011013 L484_011058 L484_011095 L484_011105 L484_011149 L484_011159 L484_011166
L484_011167 L484_011191 L484_011302 L484_011303 L484_011368 L484_011405 L484_011427 L484_011548 L484_011565 L484_011570 L484_011576 L484_011606 L484_011622 L484_011667 L484_011701 L484_011734 L484_011788 L484_011797 L484_011859 L484_011892 L484_011917 L484_011936 L484_011941 L484_011951 L484_011957
L484_011980 L484_011981 L484_012008 L484_012134 L484_012195 L484_012209 L484_012214 L484_012270 L484_012286 L484_012325 L484_012326 L484_012346 L484_012368 L484_012382 L484_012428 L484_012460 L484_012487 L484_012537 L484_012565 L484_012566 L484_012609 L484_012759 L484_012836 L484_012865 L484_012875
L484_012899 L484_012901 L484_012911 L484_012916 L484_012926 L484_012959 L484_013005 L484_013102 L484_013137 L484_013139 L484_013146 L484_013172 L484_013257 L484_013262 L484_013265 L484_013267 L484_013276 L484_013323 L484_013333 L484_013334 L484_013421 L484_013493 L484_013666 L484_013853 L484_013871
L484_013873 L484_013879 L484_013892 L484_013894 L484_013900 L484_013908 L484_014058 L484_014076 L484_014105 L484_014203 L484_014272 L484_014273 L484_014276 L484_014323 L484_014377 L484_014389 L484_014404 L484_014411 L484_014447 L484_014554 L484_014647 L484_014669 L484_014676 L484_014708 L484_014772
L484_014775 L484_014844 L484_014898 L484_015004 L484_015016 L484_015049 L484_015050 L484_015066 L484_015083 L484_015224 L484_015243 L484_015267 L484_015340 L484_015398 L484_015489 L484_015497 L484_015504 L484_015517 L484_015520 L484_015595 L484_015702 L484_015704 L484_015713 L484_015789 L484_015790
L484_015794 L484_015833 L484_015839 L484_015840 L484_015925 L484_015926 L484_015940 L484_015958 L484_015963 L484_015993 L484_016013 L484_016024 L484_016028 L484_016070 L484_016090 L484_016140 L484_016194 L484_016311 L484_016316 L484_016381 L484_016436 L484_016460 L484_016483 L484_016498 L484_016525
L484_016645 L484_016651 L484_016658 L484_016748 L484_016854 L484_016911 L484_016966 L484_016997 L484_017002 L484_017020 L484_017022 L484_017030 L484_017058 L484_017102 L484_017135 L484_017146 L484_017156 L484_017189 L484_017204 L484_017221 L484_017230 L484_017256 L484_017264 L484_017286 L484_017382
L484_017389 L484_017517 L484_017518 L484_017529 L484_017530 L484_017605 L484_017606 L484_017611 L484_017630 L484_017758 L484_017763 L484_017789 L484_017841 L484_017885 L484_017905 L484_017906 L484_017948 L484_018071 L484_018073 L484_018074 L484_018086 L484_018110 L484_018271 L484_018277 L484_018292
L484_018301 L484_018314 L484_018365 L484_018381 L484_018384 L484_018450 L484_018480 L484_018722 L484_018723 L484_018796 L484_018808 L484_018835 L484_018840 L484_018925 L484_018974 L484_018996 L484_019121 L484_019125 L484_019144 L484_019244 L484_019245 L484_019313 L484_019316 L484_019317 L484_019323
L484_019388 L484_019455 L484_019495 L484_019536 L484_019613 L484_019641 L484_019807 L484_019851 L484_019869 L484_019907 L484_019956 L484_019978 L484_019992 L484_020009 L484_020039 L484_020118 L484_020129 L484_020133 L484_020185 L484_020223 L484_020235 L484_020301 L484_020347 L484_020415 L484_020433
L484_020438 L484_020445 L484_020471 L484_020489 L484_020495 L484_020505 L484_020544 L484_020566 L484_020679 L484_020700 L484_020729 L484_020812 L484_020824 L484_020954 L484_020956 L484_020997 L484_021022 L484_021040 L484_021052 L484_021053 L484_021057 L484_021068 L484_021069 L484_021084 L484_021110
L484_021111 L484_021231 L484_021257 L484_021313 L484_021341 L484_021351 L484_021355 L484_021368 L484_021393 L484_021401 L484_021404 L484_021462 L484_021570 L484_021579 L484_021632 L484_021682 L484_021699 L484_021788 L484_021809 L484_021851 L484_021861 L484_021946 L484_021959 L484_021971 L484_022004
L484_022029 L484_022033 L484_022073 L484_022118 L484_022119 L484_022160 L484_022204 L484_022208 L484_022254 L484_022318 L484_022322 L484_022362 L484_022453 L484_022458 L484_022459 L484_022460 L484_022501 L484_022517 L484_022576 L484_022622 L484_022678 L484_022805 L484_022810 L484_022850 L484_022860
L484_022897 L484_022935 L484_022961 L484_022964 L484_022984 L484_023063 L484_023104 L484_023120 L484_023141 L484_023163 L484_023173 L484_023210 L484_023227 L484_023248 L484_023250 L484_023269 L484_023292 L484_023330 L484_023356 L484_023377 L484_023483 L484_023505 L484_023545 L484_023546 L484_023680
L484_023726 L484_023758 L484_023772 L484_023952 L484_023988 L484_024051 L484_024052 L484_024102 L484_024120 L484_024240 L484_024381 L484_024390 L484_024439 L484_024452 L484_024475 L484_024480 L484_024483 L484_024487 L484_024563 L484_024616 L484_024629 L484_024655 L484_024661 L484_024677 L484_024815
L484_024905 L484_024921 L484_025013 L484_025019 L484_025150 L484_025174 L484_025175 L484_025189 L484_025347 L484_025450 L484_025544 L484_025597 L484_025623 L484_025624 L484_025651 L484_025658 L484_025663 L484_025671 L484_025694 L484_025717 L484_025730 L484_025836 L484_025853 L484_025878 L484_025887
L484_025891 L484_025966 L484_025997 L484_026000 L484_026058 L484_026060 L484_026062 L484_026089 L484_026136 L484_026268 L484_026274 L484_026314 L484_026334 L484_026339 L484_026354 L484_026382 L484_026383 L484_026392 L484_026409 L484_026419 L484_026452 L484_026517 L484_026567 L484_026628 L484_026670
L484_026703 L484_026711 L484_026722 L484_026734 L484_026777 L484_026784 L484_026792 L484_026808 L484_026811 L484_026820 L484_026879 L484_026892 L484_026907 L484_026946 L484_027017 L484_027071 L484_027097 L484_027106 L484_027188 L484_027197 L484_027223 L484_027306 L484_027310 L484_027395 L484_027414
L484_027440 L484_027618 L484_027648 L484_027694 L484_027749 L484_027783 L484_027790 L484_027818 L484_027842 L484_028017 Mitochondrial Retrovirus-related TMV
